Organism: Kribbella pittospori. Proteins placed by automatic annotation (unreviewed entries).

Member: purine-nucleoside phosphorylase (EC 2.4.2.1). Genes: E0H73_10655 (A0A4R0KSF8)
  a purine D-ribonucleoside + phosphate = a purine nucleobase + alpha-D-ribose 1-phosphate [RHEA:19805]

Pathway: purine nucleoside salvage (purine metabolism) in Kribbella pittospori.
